adenine and adenosine salvage II

Organism: Zea mays Ki3
Source: MaizeGDB_E2P2_Ki3 E2P2 pathway table (computationally predicted pathway/genome database)

Reactions in order:
1. H2O + adenosine => D-ribofuranose + adenine (EC 3.2.2.7; ADENOSINE-NUCLEOSIDASE-RXN)
   enzyme: adenosine nucleosidase, encoded by Zm00029ab364950
2. adenine + 5-phospho-α-D-ribose 1-diphosphate => AMP + diphosphate (EC 2.4.2.7; ADENPRIBOSYLTRAN-RXN)
   enzyme: adenine phosphoribosyltransferase, encoded by Zm00029ab031550, Zm00029ab079600, Zm00029ab139670, Zm00029ab190990, Zm00029ab257130, Zm00029ab323900

Genes (7): Zm00029ab364950, Zm00029ab031550, Zm00029ab079600, Zm00029ab139670, Zm00029ab190990, Zm00029ab257130, Zm00029ab323900

Identifier: PWY-6605
Synonyms: adenosine nucleosides salvage II
Pathway class: Adenine and Adenosine Salvage
Linked pathways: adenosine -> adenosine nucleotides degradation II
Evidence in the reference record: experimental

Summary (from the reference record of this pathway):
Adenosine nucleotides can be synthesized de novo. In that route AMP (AMP) is synthesized via inosine-5'-phosphate (IMP) and adenylo-succinate, which is converted to AMP by the action of adenylosuccinate lyase (see adenosine nucleotides de novo biosynthesis). Note that the free base adenine or the ribonucleoside adenosine are not produced via the de novo pathway. Many organisms can also recycle adenosine nucleotides by a combination of degradation and salvage pathways. The degradation pathways are responsible for the conversion of the nucleotides to the nucleoside (adenosine) and free base form (adenine), and further degradation to compounds that can be catabolized to basic building blocks (for example, see adenosine nucleotides degradation II). The pathway described here is found in both prokaryotic and eukaryotic organisms. In it the purine nucleoside is first hydrolyzed to ribose and an adenine base by nucleoside hydrolases. The bases are then converted to the mononucleotide form AMP by adenine-guanine phosphoribosyltransferase, which utilizes 5-phospho-α-D-ribose 1-diphosphate. The pathway has been described in both prokaryotes [PMID 4328693, 11027694] and green plants [PMID 861230, 12010467]. Other routes from adenosine to AMP are described in adenine and adenosine salvage I and adenine and adenosine salvage VI.
